Protein ubiquitination in Kluyveromyces lactis NRRL Y-1140

Class: Protein modification. Proteins placed by automatic annotation (unreviewed entries).

Other members. Genes: KLLA0_E16941g (F2Z6C8), KLLA0_F15367g (Q6CJW9), KLLA0_F05269g (Q6CL70), KLLA0_E13575g (Q6CNC7), KLLA0_E07151g (Q6CP68), KLLA0_E07019g (Q6CP74), KLLA0_D03883g (Q6CS51), KLLA0_C14344g (Q6CT97), KLLA0_C05874g (Q6CUD0), KLLA0_B14278g (Q6CV73), KLLA0_B01804g (Q6CWS8)
